Heme O biosynthesis in Mariprofundus aestuarium

Class: Porphyrin-containing compound metabolism. Proteins placed by automatic annotation (unreviewed entries).

Sub-pathway: heme O from protoheme
Step 1 of 1: heme o synthase (EC 2.5.1.141). Genes: ctaB (Ga0123461_1684, A0A2K8KYP7)
  heme b + (2E,6E)-farnesyl diphosphate + H2O = Fe(II)-heme o + diphosphate [RHEA:28070]
